MapMan bin: Lipid metabolism > glycerolipid biosynthesis > phosphatidate > diacylglycerol kinase
Species: Capsicum annuum
Database: MapMan bin assignment (PLAZA 5.0)
Identifier: 5.2.1.4
Parent bin: Lipid metabolism > glycerolipid biosynthesis > phosphatidate

Genes assigned to this bin (7):
- CAN.G479.22
- CAN.G584.31
- CAN.G1156.38
- CAN.G168.17
- CAN.G1280.47
- CAN.G508.1
- CAN.G157.3
